Organism: Paraburkholderia solisilvae. Proteins placed by automatic annotation (unreviewed entries).

Sub-pathway: 2-hydroxy-3-oxobutyl phosphate from D-ribulose 5-phosphate
Step 1 of 1: 3,4-dihydroxy-2-butanone-4-phosphate synthase (EC 4.1.99.12). Genes: ribB (LMG29739_01189, A0A6J5DDR1), ribBA_2 (LMG29739_03176, A0A6J5E393)
  D-ribulose 5-phosphate = (2S)-2-hydroxy-3-oxobutyl phosphate + formate + H(+) [RHEA:18457]

Sub-pathway: 5-amino-6-(D-ribitylamino)uracil from GTP
Step 1 of 4: GTP cyclohydrolase II (EC 3.5.4.25). Genes: ribBA_1 (LMG29739_01388, A0A6J5DEE6)
  GTP + 4 H2O = 2,5-diamino-6-hydroxy-4-(5-phosphoribosylamino)-pyrimidine + formate + 2 phosphate + 3 H(+) [RHEA:23704]
Step 2 of 4: diaminohydroxyphosphoribosylaminopyrimidine deaminase (EC 3.5.4.26); 5-amino-6-(5-phosphoribosylamino)uracil reductase (EC 1.1.1.193). Genes: ribD (LMG29739_06046, A0A6J5F2E2)
  2,5-diamino-6-hydroxy-4-(5-phosphoribosylamino)-pyrimidine + H2O + H(+) = 5-amino-6-(5-phospho-D-ribosylamino)uracil + NH4(+) [RHEA:21868]
  5-amino-6-(5-phospho-D-ribitylamino)uracil + NADP(+) = 5-amino-6-(5-phospho-D-ribosylamino)uracil + NADPH + H(+) [RHEA:17845]

Sub-pathway: riboflavin from 2-hydroxy-3-oxobutyl phosphate and 5-amino-6-(D-ribitylamino)uracil
Step 1 of 2: 6,7-dimethyl-8-ribityllumazine synthase (EC 2.5.1.78). Genes: ribH (LMG29739_03175, A0A6J5DZD0)
  (2S)-2-hydroxy-3-oxobutyl phosphate + 5-amino-6-(D-ribitylamino)uracil = 6,7-dimethyl-8-(1-D-ribityl)lumazine + phosphate + 2 H2O + H(+) [RHEA:26152]

Pathway: riboflavin biosynthesis (cofactor biosynthesis) in Paraburkholderia solisilvae.
